Cell cycle organisation > cytokinesis > preprophase microtubule organization > microtubule-based motor protein (Kinesin-14)
Zoysia japonica ssp. nagirizaki, MapMan bin assignment (PLAZA 5.0)

Identifier: 13.4.1.6
Parent bin: Cell cycle organisation > cytokinesis > preprophase microtubule organization

Genes assigned to this bin (1):
- Zjn_sc00162.1.g00260.1.am.mkhc
